Phospholipid metabolism in Paenibacillus sabinae T27

Class: Lipid metabolism. Proteins placed by automatic annotation (unreviewed entries).

Member: acyl phosphate:glycerol-3-phosphate acyltransferase (EC 2.3.1.275). Genes: plsY (PSAB_15970, X4ZEY4)
  an acyl phosphate + sn-glycerol 3-phosphate = a 1-acyl-sn-glycero-3-phosphate + phosphate [RHEA:34075]
Member: phosphate acyltransferase (EC 2.3.1.274). Genes: plsX (PSAB_11890, X5A0A5)
  a fatty acyl-[ACP] + phosphate = an acyl phosphate + holo-[ACP] [RHEA:42292]
